L-threonine degradation via oxydo-reductase pathway in Hufsiella arboris

Class: Amino-acid degradation. Proteins placed by automatic annotation (unreviewed entries).

Sub-pathway: glycine from L-threonine
Step 2 of 2: glycine C-acetyltransferase (EC 2.3.1.29). Genes: kbl (GS399_00020, A0A7K1Y5P1)
  glycine + acetyl-CoA = (2S)-2-amino-3-oxobutanoate + CoA [RHEA:20736]
